Protein neddylation in Anopheles maculatus

Class: Protein modification. Proteins placed by automatic annotation (unreviewed entries).

Other members. Genes: AMAM012338 (A0A182SS69)
